One subsystem of 263819.5 (emmamglass/ProbioticsAndWomensHealth), a genome-scale metabolic model of Yersinia aleksiciae: 8 reactions and 9 genes.
The model file names no subsystems; reactions are grouped by the subsystem or pathway that their identifiers have in BiGG, VMH, KEGG or MetaCyc, so a group may be only a fragment of its pathway.
The model names genes by KEGG entries, such as yak:ACZ76_03665. These are probably homologs, not this organism's own genes.

1. Hydroxymethylpyrimidine Kinase (Phosphorylating), EC 2.7.1.49
   Toxopyrimidine + ATP <=> ADP + H+ + 4-Amino-5-phosphomethyl-2-methylpyrimidine  (cytosol)
   Genes: yak:ACZ76_03665

2. Hydroxymethylpyrimidine Phosphokinase, EC 2.7.4.7
   4-Amino-5-phosphomethyl-2-methylpyrimidine + ATP <=> ADP + 4-Amino-2-methyl-5-diphosphomethylpyrimidine  (cytosol)
   Genes: yak:ACZ76_03665

3. Tmp-Ppase, EC 2.5.1.3
   4-Methyl-5--2-phosphoethyl-thiazole + 4-Amino-2-methyl-5-diphosphomethylpyrimidine + H+ <=> Thiamine phosphate + PPi  (cytosol)
   Genes: yak:ACZ76_07435

4. Rxnqt-4191.D, EC 3.1.3.-, 3.1.3.100, 3.1.3.2
   H2O + Thiamine phosphate => Thiamin + Phosphate + H+  (cytosol)
   Genes: yak:ACZ76_11085 or psuu:Psuf_007680 or yma:DA391_11405

5. Thiamin Diphosphate Phosphohydrolase, EC 3.6.1.15
   H2O + TPP <=> Phosphate + H+ + Thiamine phosphate  (cytosol)
   Genes: yak:ACZ76_11085 or psuu:Psuf_007680

6. ATP:thiamin-phosphate phosphotransferase, EC 2.7.4.16
   ATP + Thiamine phosphate => ADP + TPP  (cytosol)
   Genes: metk:FVF72_04605 or yak:ACZ76_13905

7. ATP:thiamine phosphotransferase, EC 2.7.1.89
   ADP + Thiamine phosphate => ATP + Thiamin  (cytosol)
   Genes: yak:ACZ76_17345

8. 1-Deoxy-D-Xylulose-5-Phosphate Synthase, EC 2.2.1.7
   Pyruvate + H+ + Glyceraldehyde3-phosphate => CO2 + 1-deoxy-D-xylulose5-phosphate  (cytosol)
   Genes: yak:ACZ76_13915

Subsystem: Thiamine metabolism